Organism: Anoxybacter fermentans. Proteins placed by automatic annotation (unreviewed entries).

Member: phosphate propanoyltransferase (EC 2.3.1.222). Genes: BBF96_02130 (A0A3S9SVG2)
  propanoyl-CoA + phosphate = propanoyl phosphate + CoA [RHEA:28046]

Pathway: 1,2-propanediol degradation (polyol metabolism) in Anoxybacter fermentans.
